Organism: Mus musculus (translated from human by orthology)

Regulation collected from pathway and interaction resources:
1. Pdgfrb (Platelet-derived growth factor receptor beta) acts on [this gene product] [HPRD, PhosphoPoint, SPIKE; PMID 9207175, 16713569]
2. Prkce (Protein kinase C epsilon type) acts on [this gene product] [HPRD, PhosphoPoint, SPIKE; PMID 11897493, 16713569]
3. Bcr (Breakpoint cluster region protein) acts on [this gene product] [PhosphoPoint, SPIKE; PMID 15494376]
4. Foxp3 (Forkhead box protein P3) regulates transcription of [this gene product] [HTRIdb; PMID 20554955]
5. Binding partners, no direction known: Adam19 [HPRD, SPIKE; PMID 12463424, 16713569]; Arcn1 [HINT, HPRD, HuRI, Lit-BM-17, SPIKE; PMID 10921873, 8858162, 9482852, 9751720, 8940050, 16713569]; Arf1 [BioGRID, HINT, HPRD, Lit-BM-17, SPIKE; PMID 10720466, 10318838, 10921873, 15202998, 16713569]; Cftr [HINT, SPIKE; PMID 17110338, 26618866, 17145710]; Copa [HINT, Lit-BM-17, SPIKE; PMID 10921873, 35271311, 9751720, 8940050, 16713569]; Cope [HINT, HPRD; PMID 10921873, 33961781, 35271311, 9751720]; Copg1 [HINT, HPRD, SPIKE; PMID 11056392, 18356299, 33961781, 35271311, 9751720, 16713569]; Copg2 [HINT, HPRD, SPIKE; PMID 11409905, 35271311, 16713569]; H2-D1 [HPRD, SPIKE; PMID 12582157, 16713569]; H2-D1 [HPRD, SPIKE; PMID 12582157, 16713569]; H2-D1 [HPRD, SPIKE; PMID 12582157, 16713569]; H2-D1 [HPRD, SPIKE; PMID 12582157, 16713569]; H2-D1 [HPRD, SPIKE; PMID 12582157, 16713569]; H2-Q10 [HPRD, SPIKE; PMID 12582157, 16713569]; H2-Q7 [HPRD, SPIKE; PMID 12582157, 16713569]; H2-T5 [HPRD, SPIKE; PMID 12582157, 16713569]; Kcnk3 [HPRD, SPIKE; PMID 12437930, 16713569]; Kdelr1 [HINT, HPRD, Lit-BM-17, SPIKE; PMID 11703931, 19109439, 16713569]; Nudcd1 [HINT, IntAct, Lit-BM-17; PMID 29021621, 25036637]; Rgs2 [HPRD, SPIKE; PMID 10982407, 16713569]; Rgs4 [HPRD, SPIKE; PMID 10982407, 16713569]; Rhoq [HPRD, SPIKE; PMID 12134073, 16713569]; Tapbp [HPRD, SPIKE; PMID 11884415, 16713569]; Trim37 [HPRD, HuRI, IntAct, SPIKE; PMID 16189514, 32296183, 16713569]; Ubqln4 [HPRD, SPIKE; PMID 16713569]

Target: Copb1
Identifier: Q9JIF7
Protein name: Coatomer subunit beta